Selenocompound metabolism in unclassified Roseburia (metagenomic species pangenome msp_0576)
Subsystem of Gut microbiome atlas model msp_0576, a genome-scale metabolic model of unclassified Roseburia (metagenomic species pangenome msp_0576). It holds 5 reactions.
The model file names no subsystems; reactions are grouped by the subsystem or pathway that their identifiers have in BiGG, VMH, KEGG or MetaCyc, so a group may be only a fragment of its pathway.

1. Selenomethionine methanethiol-lyase (deaminating) (rxn03263), EC 4.4.1.11
   H2O + Selenomethionine <-> NH3 + 2-Oxobutyrate + Methaneselenol  (cytosol)

2. O-Succinyl-L-homoserine succinate-lyase (adding cysteine) (rxn03383), EC 2.5.1.48
   Selenocysteine + O-Succinylhomoserine <-> Succinate + H+ + Selenocystathionine  (cytosol)

3. Selenocystathionine L-homocysteine-lyase (deaminating) (rxn03379), EC 4.4.1.8
   H2O + Selenocystathionine -> NH3 + Pyruvate + Selenohomocysteine  (cytosol)

4. O-Phosphorylhomoserine succinate-lyase (adding cysteine) (rxn06820), EC 2.5.1.48
   Selenocysteine + O-Phosphorylhomoserine <-> Phosphate + H+ + Selenocystathionine  (cytosol)

5. Hydrogen selenide:NADP+ oxidoreductase (rxn11571), EC 1.8.1.-
   3 NADPH + 3 H+ + Selenite -> 3 H2O + 3 NADP + Selenide  (cytosol)